A KEGG organism pathway
Organism: Serratia rubidaea (Prokaryotes > Bacteria > Enterobacteria > Serratia)
Genes are placed on KEGG's reference pathway by orthology. The organism may not use every step.

Interactions and regulation (reference wiring, genes placed by orthology):
  Key: -> activation, -| inhibition, => induced expression, =| repressed expression, --- binding, -+- dissociation, ..> indirect effect, -/- lost interaction, ... state change.
  Orthophosphate is linked to AXX16_4134 [phoR] (relation type not given)
  AXX16_4134 [phoR] -> AXX16_4135 [phoB] (phosphorylation)
  Magnesium cation is linked to AXX16_3264 [phoQ] (relation type not given)
  AXX16_3264 [phoQ] -> AXX16_3263 [phoP] (phosphorylation)
  AXX16_3263 [phoP] => AXX16_1179 [pagC]; AXX16_4081 [pagO]; AXX16_3252 [phoN]/AXX16_3977 [phoN]
  Polymyxin B is linked to AXX16_3264 [phoQ] (relation type not given)
  Potassium cation is linked to AXX16_0791 [envZ] (relation type not given)
  AXX16_0791 [envZ] -> AXX16_0790 [ompR] (phosphorylation)

Genes:
  AXX16_4134: Phosphate regulon sensor protein PhoR (SphS) [K07636; EC 2.7.13.3]
  AXX16_4135: Phosphate regulon transcriptional regulatory protein PhoB (SphR) [K07657]
  AXX16_0543: Phosphate ABC transporter, periplasmic phosphate-binding protein PstS [K02040]
  AXX16_4133: Phosphate ABC transporter, periplasmic phosphate-binding protein PstS [K02040]
  AXX16_3264: Sensor protein PhoQ [K07637; EC 2.7.13.3]
  AXX16_3263: Transcriptional regulatory protein PhoP [K07660]
  AXX16_1179: Attachment invasion locus protein precursor [K07804]
  AXX16_4081: Permease of the drug/metabolite transporter (DMT) superfamily [K07790]
  AXX16_3252: Apyrase [K09474; EC 3.1.3.2]
  AXX16_3977: Nonspecific acid phosphatase precursor [K09474; EC 3.1.3.2]
  AXX16_0791: Osmolarity sensory histidine kinase EnvZ [K07638; EC 2.7.13.3]
  AXX16_0790: Two-component system response regulator OmpR [K07659]
  AXX16_2019: Outer membrane protein

The pathway described above: Two-component system - Serratia rubidaea
KEGG pathway srz02020
Class: Environmental Information Processing > Signal transduction
